Vesicle trafficking > post-Golgi trafficking > target membrane fusion > regulation > regulatory ATPase (NSF/SEC18)
Glycine max, MapMan bin assignment (PLAZA 5.0)

Identifier: 22.3.5.2.4
Parent bin: Vesicle trafficking > post-Golgi trafficking > target membrane fusion > regulation

Genes assigned to this bin (2):
- LOC100779259 (vesicle-fusing ATPase)
- LOC100791847 (vesicle-fusing ATPase)
